Acinetobacter junii AJ_351
==========================

Carbohydrate-active enzymes of this genome, by CAZy family (locus or protein name [GenBank protein]).
Taxonomy ID: 40215
Lineage: cellular organisms; Bacteria; Pseudomonadati; Pseudomonadota; Gammaproteobacteria; Moraxellales; Moraxellaceae; Acinetobacter
Glycoside Hydrolases (GH) in 19 proteins; GlycosylTransferases (GT) in 21 proteins; Polysaccharide Lyases (PL) in 1 proteins; Carbohydrate Esterases (CE) in 4 proteins; Carbohydrate-Binding Modules (CBM) in 3 proteins

GH3 (1): EGT69_013880 (NagZ) [QXR27331.1]
GH23 (7): EGT69_002875 [QXR28292.1]; EGT69_004600 [QXR28597.1]; EGT69_001195 [QXR29201.1]; EGT69_004585 [QXR28594.1]; EGT69_011840 [QXR29278.1]; EGT69_001200 [QXR27983.1]; EGT69_009950 [QXR26638.1]
GH23+CBM50+CBM50+CBM50+CBM50+CBM50+CBM50+CBM50+CBM50 (1): EGT69_005530 [QXR28755.1]
GH24 (3): EGT69_006735 [QXR29237.1]; EGT69_011805 [QXR26967.1]; EGT69_009905 [QXR26629.1]
GH25 (1): EGT69_001275 [QXR27998.1]
GH103 (2): EGT69_009190 (MltB) [QXR26503.1]; EGT69_016290 [QXR27757.1]
GHnc (3): EGT69_017660 (fragment) [QXR29418.1]; EGT69_010855 (MltG) [QXR26795.1]; EGT69_009195 [QXR26504.1]
GT2 (5): EGT69_004425 (PgaC) [QXR28565.1]; EGT69_004795 (PgaC) [QXR28631.1]; EGT69_000385 [QXR27848.1]; EGT69_000400 [QXR29189.1]; EGT69_000395 [QXR27850.1]
GT4 (3): EGT69_000305 [QXR27832.1]; EGT69_003025 [QXR28315.1]; EGT69_000320 [QXR27835.1]
GT19 (1): EGT69_008290 (LpxB) [QXR29251.1]
GT25 (1): EGT69_003225 [QXR28354.1]
GT28 (1): EGT69_015550 (MurG) [QXR27625.1]
GT30 (1): EGT69_015420 [QXR27600.1]
GT51 (3): EGT69_007135 (MrcB) [QXR29037.1]; EGT69_005040 (MtgA) [QXR28667.1]; EGT69_014925 (PonA) [QXR27515.1]
GT73 (1): EGT69_003235 [QXR28356.1]
GT119 (3): EGT69_010500 (RodA) [QXR26732.1]; EGT69_009185 (RodA) [QXR26502.1]; EGT69_001755 (FtsW) [QXR28085.1]
GT129 (1): EGT69_000390 [QXR27849.1]
GTnc (1): EGT69_003230 [QXR28355.1]
PLnc (1): EGT69_000315 [QXR27834.1]
CE4 (2): EGT69_004420 (PgaB) [QXR28564.1]; EGT69_009485 (PuuE) [QXR26559.1]
CE4+GH153 (1): EGT69_004790 (PgaB) [QXR28630.1]
CE11 (1): EGT69_015520 (LpxC) [QXR27619.1]
CBM50 (2): EGT69_010200 [QXR26684.1]; EGT69_001100 [QXR27970.1]